Fructose and mannose metabolism - Syntrophotalea acetylenivorans
KEGG pathway pef00051
Organism: Syntrophotalea acetylenivorans (Prokaryotes > Bacteria > Thermodesulfobacteriota > Syntrophotalea)
Projected from a reference pathway through KEGG orthologs, so not all of it need apply to this organism.
Class: Metabolism > Carbohydrate metabolism

GDP-Man biosynthesis, Fru-6P => GDP-Man (module M01000, complete in this genome):
(1) D-Fructose 6-phosphate <=> D-Mannose 6-phosphate. D-Mannose 6-phosphate <=> D-Fructose 6-phosphate (R00772, EC 5.3.1.8). Catalysed by mannose-1-phosphate guanylyltransferase / mannose-6-phosphate isomerase: A7E78_00390.
(2) D-Mannose 6-phosphate <=> D-Mannose 1-phosphate (R01818, EC 5.4.2.8). Catalysed by mannose-1-phosphate guanylyltransferase / phosphomannomutase: A7E78_12465.
(3) D-Mannose 1-phosphate => GDP-mannose. GTP + D-Mannose 1-phosphate <=> Diphosphate + GDP-mannose (R00885, EC 2.7.7.13). Catalysed by mannose-1-phosphate guanylyltransferase / mannose-6-phosphate isomerase: A7E78_00390; mannose-1-phosphate guanylyltransferase / phosphomannomutase: A7E78_12465.

Further reactions:
* D-Fructose 6-phosphate => D-Fructose 1,6-bisphosphate. ATP + D-Fructose 6-phosphate <=> ADP + D-Fructose 1,6-bisphosphate (R00756, EC 2.7.1.11). Catalysed by ATP-dependent phosphofructokinase / diphosphate-dependent phosphofructokinase: A7E78_03365, A7E78_03370.
* D-Fructose 1,6-bisphosphate => D-Fructose 6-phosphate. D-Fructose 1,6-bisphosphate + H2O <=> D-Fructose 6-phosphate + Orthophosphate (R00762, EC 3.1.3.11). Catalysed by fructose-1,6-bisphosphatase I: A7E78_05935.
* D-Fructose 6-phosphate <=> D-Fructose 1,6-bisphosphate. Diphosphate + D-Fructose 6-phosphate <=> Orthophosphate + D-Fructose 1,6-bisphosphate (R00764, EC 2.7.1.90). Catalysed by ATP-dependent phosphofructokinase / diphosphate-dependent phosphofructokinase: A7E78_03365, A7E78_03370.
* D-Fructose 1,6-bisphosphate <=> D-Glyceraldehyde 3-phosphate. D-Fructose 1,6-bisphosphate <=> Glycerone phosphate + D-Glyceraldehyde 3-phosphate (R01068, EC 4.1.2.13). Catalysed by fructose-bisphosphate aldolase, class II: A7E78_07850.
* D-Glyceraldehyde 3-phosphate <=> Glycerone phosphate (R01015, EC 5.3.1.1). Catalysed by triosephosphate isomerase (TIM): A7E78_02570.
* D-Fructose 1-phosphate <=> Glycerone phosphate + D-Glyceraldehyde (R02568, EC 4.1.2.13). Catalysed by fructose-bisphosphate aldolase, class II: A7E78_07850.
* D-Mannose => D-Mannose 6-phosphate. Protein N(pi)-phospho-L-histidine + D-Mannose <=> Protein histidine + D-Mannose 6-phosphate (R02630, EC 2.7.1.191). Catalysed by mannose PTS system EIIA component: A7E78_01270; mannose PTS system EIIC component: A7E78_01280; mannose PTS system EIID component: A7E78_01285.
* L-Fuculose 1-phosphate => (S)-Lactaldehyde + Glycerone phosphate. L-Fuculose 1-phosphate <=> Glycerone phosphate + (S)-Lactaldehyde (R02262, EC 4.1.2.17). Catalysed by L-fuculose-phosphate aldolase: A7E78_12240.
* D-Allose 6-phosphate <=> D-Allulose 6-phosphate (R09030, EC 5.3.1.6). Catalysed by ribose 5-phosphate isomerase B: A7E78_01850.

Modules complete in this genome:
* GDP-Man biosynthesis, Fru-6P => GDP-Man (M01000)
